# 20 > 7 > 1 > 4

Organism: Solanum tuberosum
Source: MapMan bin assignment (Mercator4 v7, UniTato)

Genes assigned to this bin (1):
- Soltu.DM.09G022880

Identifier: 20.7.1.4
Parent bin: Cytoskeleton organisation > endoplasmic reticulum (ER) - cell/organelle membrane contact > ER - plasma membrane interface
